One subsystem of EMBL GEMs Streptomyces puniciscabiei TW1S1, a genome-scale metabolic model of Streptomyces puniciscabiei TW1S1: 10 reactions and 19 genes.
The model file names no subsystems; reactions are grouped by the subsystem or pathway that their identifiers have in BiGG, VMH, KEGG or MetaCyc, so a group may be only a fragment of its pathway.

1. D-serine dehydrogenase
   NADP+ + D-Serine <-> 2-Aminomalonate semialdehyde + H+ + NADPH  (cytosol)
   Genes: WP_069779400.1

2. L-serine dehydrogenase, EC 1.1.1.276
   NADP+ + L-Serine <-> 2-Aminomalonate semialdehyde + H+ + NADPH  (cytosol)
   Genes: WP_069777167.1 or WP_069779400.1

3. Glycerate kinase, EC 2.7.1.31
   ATP + (R)-Glycerate -> D-Glycerate 2-phosphate + ADP + H+  (cytosol)
   Genes: WP_069777829.1

4. Phosphoglycerate dehydrogenase, EC 1.1.1.95
   3-Phospho-D-glycerate + NAD+ -> 3-Phosphohydroxypyruvate + H+ + NADH  (cytosol)
   Genes: WP_069778559.1 or WP_069783835.1

5. Phosphoserine transaminase, EC 2.6.1.52
   3-Phosphohydroxypyruvate + L-Glutamate -> 2-Oxoglutarate + O-Phospho-L-serine  (cytosol)
   Genes: WP_069780230.1

6. Phosphoserine phosphatase (L-serine), EC 3.1.3.3
   H2O + O-Phospho-L-serine -> Phosphate + L-Serine  (cytosol)
   Genes: WP_069777618.1 or WP_069779423.1 or WP_069781670.1 or WP_079161800.1

7. Glycine hydroxymethyltransferase, reversible, EC 2.1.2.1
   L-Serine + 5,6,7,8-Tetrahydrofolate <-> Glycine + H2O + 5,10-Methylenetetrahydrofolate  (cytosol)
   Genes: WP_069778601.1 or WP_069778696.1 or WP_069779112.1 or WP_069783043.1

8. Glycine C-acetyltransferase, EC 2.3.1.37
   Acetyl-CoA + Glycine <-> L-2-Amino-3-oxobutanoate + CoA  (cytosol)
   Genes: WP_069777349.1

9. L-serine deaminase, EC 4.3.1.19
   L-Serine -> Ammonium + Pyruvate  (cytosol)
   Genes: WP_069779028.1 or WP_069783554.1

10. L-threonine dehydrogenase, EC 1.1.1.103
   NAD+ + L-Threonine -> L-2-Amino-3-oxobutanoate + H+ + NADH  (cytosol)
   Genes: WP_069777350.1 or WP_069781570.1

Genes: WP_069779400.1, WP_069778601.1, WP_069778696.1, WP_069779112.1, WP_069783043.1, WP_069777349.1, WP_069777829.1, WP_069777167.1, WP_069778559.1, WP_069783835.1, WP_069780230.1, WP_069777618.1, WP_069779423.1, WP_069781670.1, WP_079161800.1, WP_069779028.1, WP_069783554.1, WP_069777350.1, WP_069781570.1

Subsystem: Glycine and Serine Metabolism